Pathway: Lysine degradation - Cyprinus carpio (common carp)
KEGG pathway ccar00310
Organism: Cyprinus carpio (common carp) (Eukaryotes > Animals > Fishes > Cypriniformes)
Projected from a reference pathway through KEGG orthologs, so not all of it need apply to this organism.
Class: Metabolism > Amino acid metabolism

## Lysine degradation, lysine => saccharopine => acetoacetyl-CoA (module M00032, complete in this genome)
(1) L-Lysine => N6-(L-1,3-Dicarboxypropyl)-L-lysine. N6-(L-1,3-Dicarboxypropyl)-L-lysine + NADP+ + H2O <=> L-Lysine + 2-Oxoglutarate + NADPH + H+ (R00716, EC 1.5.1.8). Catalysed by alpha-aminoadipic semialdehyde synthase: aass (109050748), aass (109061151).
(2) N6-(L-1,3-Dicarboxypropyl)-L-lysine <=> L-2-Aminoadipate 6-semialdehyde. N6-(L-1,3-Dicarboxypropyl)-L-lysine + NAD+ + H2O <=> L-Glutamate + L-2-Aminoadipate 6-semialdehyde + NADH + H+ (R02313, EC 1.5.1.9). Catalysed by alpha-aminoadipic semialdehyde synthase: aass.
(3) L-2-Aminoadipate 6-semialdehyde => L-2-Aminoadipate. L-2-Aminoadipate 6-semialdehyde + NAD+ + H2O <=> L-2-Aminoadipate + NADH + H+ (R03102, EC 1.2.1.31). Catalysed by aldehyde dehydrogenase family 7 member A1: aldh7a1 (109097311). Alternatively: L-2-Aminoadipate 6-semialdehyde + NADP+ + H2O <=> L-2-Aminoadipate + NADPH + H+ (R03103, EC 1.2.1.31). Catalysed by aldehyde dehydrogenase family 7 member A1: aldh7a1.
(4) L-2-Aminoadipate <=> 2-Oxoadipate. L-2-Aminoadipate + 2-Oxoglutarate <=> 2-Oxoadipate + L-Glutamate (R01939, EC 2.6.1.39). Catalysed by kynurenine/2-aminoadipate aminotransferase: aadat (109055696).
(5) 2-Oxoadipate + Enzyme N6-(lipoyl)lysine => [Dihydrolipoyllysine-residue succinyltransferase] S-glutaryldihydrolipoyllysine. 2-Oxoadipate + Enzyme N6-(lipoyl)lysine <=> [Dihydrolipoyllysine-residue succinyltransferase] S-glutaryldihydrolipoyllysine + CO2 (R01940, EC 1.2.4.-). Catalysed by 2-oxoadipate dehydrogenase E1 component: dhtkd1 (109053636). Alternatively: 2-Oxoadipate + Thiamin diphosphate <=> 4-Carboxy-1-hydroxybutyryl-ThPP + CO2 (R13166, EC 1.2.4.-). Catalysed by 2-oxoadipate dehydrogenase E1 component: dhtkd1. Then: 4-Carboxy-1-hydroxybutyryl-ThPP + Enzyme N6-(lipoyl)lysine <=> [Dihydrolipoyllysine-residue succinyltransferase] S-glutaryldihydrolipoyllysine + Thiamin diphosphate (R13167, EC 1.2.4.-). Catalysed by 2-oxoadipate dehydrogenase E1 component: dhtkd1.
(6) [Dihydrolipoyllysine-residue succinyltransferase] S-glutaryldihydrolipoyllysine => Glutaryl-CoA. Glutaryl-CoA + Enzyme N6-(dihydrolipoyl)lysine <=> CoA + [Dihydrolipoyllysine-residue succinyltransferase] S-glutaryldihydrolipoyllysine (R02571, EC 2.3.1.61). Catalysed by 2-oxoglutarate dehydrogenase E2 component (dihydrolipoamide succinyltransferase): dlst (109077988).
Alternative to steps 5-6: 2-Oxoadipate => Glutaryl-CoA. 2-Oxoadipate + CoA + NAD+ <=> Glutaryl-CoA + CO2 + NADH + H+ (R01933, EC 1.2.1.-). Catalysed by 2-oxoglutarate dehydrogenase E2 component (dihydrolipoamide succinyltransferase): dlst; 2-oxoadipate dehydrogenase E1 component: dhtkd1.
(7) New starting compound: Enzyme N6-(dihydrolipoyl)lysine => Enzyme N6-(lipoyl)lysine. Enzyme N6-(dihydrolipoyl)lysine + NAD+ <=> Enzyme N6-(lipoyl)lysine + NADH + H+ (R07618, EC 1.8.1.4). Catalysed by dihydrolipoyl dehydrogenase: 109068193, dldh (109079692).
(8) From the product of step 6: Glutaryl-CoA => Crotonoyl-CoA. Glutaryl-CoA + Electron-transferring flavoprotein <=> Crotonoyl-CoA + Reduced electron-transferring flavoprotein + CO2 (R02488, EC 1.3.8.6). Catalysed by glutaryl-CoA dehydrogenase: gcdhb (109047444), 109091992.
(9) Crotonoyl-CoA => (S)-3-Hydroxybutanoyl-CoA. (S)-3-Hydroxybutanoyl-CoA <=> Crotonoyl-CoA + H2O (R03026, EC 4.2.1.17). Catalysed by enoyl-CoA hydratase / long-chain 3-hydroxyacyl-CoA dehydrogenase: 109113061, hadhaa (109113066), 109061322.
(10) (S)-3-Hydroxybutanoyl-CoA <=> Acetoacetyl-CoA. (S)-3-Hydroxybutanoyl-CoA + NAD+ <=> Acetoacetyl-CoA + NADH + H+ (R01975, EC 1.1.1.35). Catalysed by 3-hydroxyacyl-CoA dehydrogenase: 109046450.

## Further reactions
L-Pipecolate => (S)-2,3,4,5-Tetrahydropyridine-2-carboxylate. L-Pipecolate + Oxygen <=> (S)-2,3,4,5-Tetrahydropyridine-2-carboxylate + Hydrogen peroxide (R02204, EC 1.5.3.7). Catalysed by sarcosine oxidase / L-pipecolate oxidase: pipox (109103238).
Protein lysine => Procollagen 5-hydroxy-L-lysine. Protein lysine + 2-Oxoglutarate + Oxygen <=> Procollagen 5-hydroxy-L-lysine + Succinate + CO2 (R03376, EC 1.14.11.4). Catalysed by procollagen-lysine,2-oxoglutarate 5-dioxygenase 1: 109048040, plod1a (109048368); procollagen-lysine,2-oxoglutarate 5-dioxygenase 2: plod2 (109099667).
Procollagen 5-hydroxy-L-lysine => 5-(D-Galactosyloxy)-L-lysine-procollagen. UDP-alpha-D-galactose + Procollagen 5-hydroxy-L-lysine <=> UDP + 5-(D-Galactosyloxy)-L-lysine-procollagen (R03380, EC 2.4.1.50). Catalysed by collagen beta-1,O-galactosyltransferase: colgalt1b (109072606), 109072607, colgalt1a (109048789), cercam (109052537), 109113854, 109095467, 109095558, 109064291, colgalt2a (109101085).
L-Hydroxylysine => 5-Phosphooxy-L-lysine. GTP + L-Hydroxylysine <=> GDP + 5-Phosphooxy-L-lysine (R03378, EC 2.7.1.81). Catalysed by hydroxylysine kinase: hykk.2 (109073910).
5-Phosphooxy-L-lysine => L-2-Aminoadipate 6-semialdehyde. 5-Phosphooxy-L-lysine + H2O <=> L-2-Aminoadipate 6-semialdehyde + Ammonia + Orthophosphate (R10270, EC 4.2.3.134). Catalysed by 5-phosphonooxy-L-lysine phospho-lyase: phykpl (109103449).
Protein lysine => Protein N6-methyl-L-lysine. Protein lysine + S-Adenosyl-L-methionine <=> Protein N6-methyl-L-lysine + S-Adenosyl-L-homocysteine (R03875, EC 2.1.1.354, 2.1.1.355, 2.1.1.356, 2.1.1.357, 2.1.1.359, 2.1.1.360, 2.1.1.361, 2.1.1.364, 2.1.1.367, 2.1.1.370, 2.1.1.371, 2.1.1.60). Catalysed by [histone H3]-lysine9 N-methyltransferase (ecotropic virus integration site 1 protein): 109103379, 109103380; [histone H3]-lysine4 N-trimethyltransferase ASH1L: 109111952; [histone H3]-lysine4 N-trimethyltransferase MLL1: kmt2a (109103211); [histone H3]-lysine4 N-trimethyltransferase MLL3: 109110986, 109050388, 109050390; [histone H3]-lysine4 N-trimethyltransferase MLL5: 109066408, 109066409; [histone H3]-lysine9 N-trimethyltransferase SUV39H: 109050848, suv39h1a (109082351), suv39h1b (109068236); [histone H3]-lysine9 N-trimethyltransferase EHMT: ehmt1b (109045145), 109053896; [histone H3]-lysine4 N-trimethyltransferase SETD1: 109107633, 109054791, 109065597, 109080175; [histone H3]-lysine36 N-trimethyltransferase: setd2 (109063165); [histone H3]-lysine36 N-dimethyltransferase NSD2: 109068361; [histone H3]-lysine4 N-dimethyltransferase / [histone H3]-lysine27 N-dimethyltransferase: nsd3 (109099915), 109100150; [histone H3]-lysine4/36 N-trimethyltransferase SMYD: smyd2 (109064703), smyd1b (109104033), smyd1a (109046812), smyd2b (109066357), 109067580, smyd2a (109108195); [histone H3]-lysine79 N-trimethyltransferase: 109099236, dot1l (109047010), 109047583, 109071951; [histone H4]-lysine20 N-methyltransferase SETD8: 109080144, 109088593, 109067610, kmt5ab (109074173), kmt5aa (109059003); [histone H3]-lysine27 N-trimethyltransferase EZH2: ezh2 (109074719); [histone H3]-lysine4 N-methyltransferase: setd7 (109102488), 109102490; [histone H3]-lysine9 N-trimethyltransferase PRDM2: 109100211, 109074782; [histone H3]-lysine36 N-dimethyltransferase SETMAR: 109098612; [histone H3]-lysine4 N-trimethyltransferase MLL4: 109112389, 109103645, 109085861; [histone H3]-lysine36 N-dimethyltransferase NSD1: 109066222; [histone H3]-lysine27 N-trimethyltransferase EZH1: 109057529, 109102790; [histone H3]-lysine9 N-trimethyltransferase SETDB2: setdb2 (109102516); calmodulin-lysine N-methyltransferase: camkmt (109100918), 109070974; [histone H4]-lysine20 N-methyltransferase PRDM6: prdm6 (109095529), 109084763, prdm6 (109074406); [histone H3]-lysine4 N-trimethyltransferase PRDM7/9: 109085528, prdm9 (109058321); [histone H3]-lysine9 N-methyltransferase: 109094668, 109094669.
Protein N6-methyl-L-lysine => Protein N6,N6-dimethyl-L-lysine. S-Adenosyl-L-methionine + Protein N6-methyl-L-lysine <=> S-Adenosyl-L-homocysteine + Protein N6,N6-dimethyl-L-lysine (R04866, EC 2.1.1.354, 2.1.1.355, 2.1.1.356, 2.1.1.357, 2.1.1.359, 2.1.1.360, 2.1.1.362, 2.1.1.370, 2.1.1.371, 2.1.1.60). Catalysed by [histone H3]-lysine4 N-trimethyltransferase ASH1L: 109111952; [histone H3]-lysine4 N-trimethyltransferase MLL1: kmt2a; [histone H3]-lysine4 N-trimethyltransferase MLL3: 109110986, 109050388, 109050390; [histone H3]-lysine4 N-trimethyltransferase MLL5: 109066408, 109066409; [histone H3]-lysine9 N-trimethyltransferase SUV39H: 109050848, suv39h1a, suv39h1b; [histone H3]-lysine9 N-trimethyltransferase EHMT: ehmt1b, 109053896; [histone H3]-lysine4 N-trimethyltransferase SETD1: 109107633, 109054791, 109065597, 109080175; [histone H3]-lysine36 N-trimethyltransferase: setd2; [histone H3]-lysine36 N-dimethyltransferase NSD2: 109068361; [histone H3]-lysine4 N-dimethyltransferase / [histone H3]-lysine27 N-dimethyltransferase: nsd3, 109100150; [histone H3]-lysine4/36 N-trimethyltransferase SMYD: smyd2, smyd1b, smyd1a, smyd2b, 109067580, smyd2a; [histone H3]-lysine79 N-trimethyltransferase: 109099236, dot1l, 109047583, 109071951; [histone H4]-N-methyl-L-lysine20 N-methyltransferase: 109059335, 109059339, 109060291, 109060235; [histone H3]-lysine27 N-trimethyltransferase EZH2: ezh2; [histone H3]-lysine9 N-trimethyltransferase PRDM2: 109100211, 109074782; [histone H3]-lysine36 N-dimethyltransferase SETMAR: 109098612; [histone H3]-lysine4 N-trimethyltransferase MLL4: 109112389, 109103645, 109085861; [histone H3]-lysine36 N-dimethyltransferase NSD1: 109066222; [histone H3]-lysine27 N-trimethyltransferase EZH1: 109057529, 109102790; [histone H3]-lysine9 N-trimethyltransferase SETDB2: setdb2; calmodulin-lysine N-methyltransferase: camkmt, 109070974; [histone H3]-lysine4 N-trimethyltransferase PRDM7/9: 109085528, prdm9.
Protein N6,N6-dimethyl-L-lysine => Protein N6,N6,N6-trimethyl-L-lysine. S-Adenosyl-L-methionine + Protein N6,N6-dimethyl-L-lysine <=> S-Adenosyl-L-homocysteine + Protein N6,N6,N6-trimethyl-L-lysine (R04867, EC 2.1.1.354, 2.1.1.355, 2.1.1.356, 2.1.1.359, 2.1.1.360, 2.1.1.366, 2.1.1.60). Catalysed by [histone H3]-lysine4 N-trimethyltransferase ASH1L: 109111952; [histone H3]-lysine4 N-trimethyltransferase MLL1: kmt2a; [histone H3]-lysine4 N-trimethyltransferase MLL3: 109110986, 109050388, 109050390; [histone H3]-lysine4 N-trimethyltransferase MLL5: 109066408, 109066409; [histone H3]-lysine9 N-trimethyltransferase SUV39H: 109050848, suv39h1a, suv39h1b; [histone H3]-lysine9 N-trimethyltransferase EHMT: ehmt1b, 109053896; [histone H3]-N6,N6-dimethyl-lysine9 N-methyltransferase: 109105279, 109111939, 109111941; [histone H3]-lysine4 N-trimethyltransferase SETD1: 109107633, 109054791, 109065597, 109080175; [histone H3]-lysine36 N-trimethyltransferase: setd2; [histone H3]-lysine36 N-dimethyltransferase NSD2: 109068361; [histone H3]-lysine4 N-dimethyltransferase / [histone H3]-lysine27 N-dimethyltransferase: nsd3, 109100150; [histone H3]-lysine4/36 N-trimethyltransferase SMYD: smyd2, smyd1b, smyd1a, smyd2b, 109067580, smyd2a; [histone H3]-lysine79 N-trimethyltransferase: 109099236, dot1l, 109047583, 109071951; [histone H3]-lysine27 N-trimethyltransferase EZH2: ezh2; [histone H3]-lysine9 N-trimethyltransferase PRDM2: 109100211, 109074782; [histone H3]-lysine4 N-trimethyltransferase MLL4: 109112389, 109103645, 109085861; [histone H3]-lysine36 N-dimethyltransferase NSD1: 109066222; [histone H3]-lysine27 N-trimethyltransferase EZH1: 109057529, 109102790; [histone H3]-lysine9 N-trimethyltransferase SETDB2: setdb2; calmodulin-lysine N-methyltransferase: camkmt, 109070974; [histone H3]-lysine4 N-trimethyltransferase PRDM7/9: 109085528, prdm9.
N6,N6,N6-Trimethyl-L-lysine => (3S)-3-Hydroxy-N6,N6,N6-trimethyl-L-lysine. N6,N6,N6-Trimethyl-L-lysine + 2-Oxoglutarate + Oxygen <=> (3S)-3-Hydroxy-N6,N6,N6-trimethyl-L-lysine + Succinate + CO2 (R03451, EC 1.14.11.8). Catalysed by trimethyllysine dioxygenase: tmlhe (109046117), 109046121.
4-Trimethylammoniobutanal => 4-Trimethylammoniobutanoate. 4-Trimethylammoniobutanal + NAD+ + H2O <=> 4-Trimethylammoniobutanoate + NADH + H+ (R03283, EC 1.2.1.3). Catalysed by aldehyde dehydrogenase (NAD+): 109061803, aldh16a1 (109054904), 109054941, 109083225; aldehyde dehydrogenase family 7 member A1: aldh7a1.
4-Trimethylammoniobutanoate => Carnitine. 4-Trimethylammoniobutanoate + 2-Oxoglutarate + Oxygen <=> Carnitine + Succinate + CO2 (R02397, EC 1.14.11.1). Catalysed by gamma-butyrobetaine dioxygenase: 109068675, bbox1 (109063114).

## Compounds on the reference map, across all species
Acetyl-CoA; 2-Oxoglutarate; Glycine; Succinate; L-Lysine; Thiamin diphosphate; Butanoyl-CoA; Acetoacetate; 2-Oxoadipate; Acetoacetyl-CoA; L-Pipecolate; 5-Aminopentanoate; N6-(L-1,3-Dicarboxypropyl)-L-lysine; (S)-2,3,4,5-Tetrahydropyridine-2-carboxylate; Carnitine; Glutarate; Glutaryl-CoA; D-Lysine; Crotonoyl-CoA; L-2-Aminoadipate; 5-Aminopentanamide; (R)-2-Hydroxyglutarate; (3S)-3,6-Diaminohexanoate; (S)-3-Hydroxybutanoyl-CoA; 4-Trimethylammoniobutanal; 4-Trimethylammoniobutanoate; (3S,5S)-3,5-Diaminohexanoate; Procollagen 5-hydroxy-L-lysine; (3S)-3-Hydroxy-N6,N6,N6-trimethyl-L-lysine; Cadaverine; Protein lysine; N6-Acetyl-L-lysine; 5-Acetamidopentanoate; (S)-2-Hydroxyglutarate; 6-Amino-2-oxohexanoate; 5-Oxopentanoate; 5-Phosphooxy-L-lysine; (S)-5-Amino-3-oxohexanoic acid; N6,N6,N6-Trimethyl-L-lysine; D-Lysopine; L-2-Aminoadipate 6-semialdehyde; Delta1-Piperideine-2-carboxylate; 5-(D-Galactosyloxy)-L-lysine-procollagen; (2R,5S)-2,5-Diaminohexanoate; L-3-Aminobutyryl-CoA; Protein N6-methyl-L-lysine; Protein N6,N6-dimethyl-L-lysine; Protein N6,N6,N6-trimethyl-L-lysine; 6-Acetamido-2-oxohexanoate; 2-Amino-5-oxohexanoate; [Dihydrolipoyllysine-residue succinyltransferase] S-glutaryldihydrolipoyllysine; 5-Aminopentanal; Enzyme N6-(lipoyl)lysine; Enzyme N6-(dihydrolipoyl)lysine; L-Hydroxylysine; 4-Carboxy-1-hydroxybutyryl-ThPP

## Modules complete in this genome
Lysine degradation, lysine => saccharopine => acetoacetyl-CoA (M00032)

## Related pathways
Citrate cycle (TCA cycle); Biotin metabolism
